L-tryptophan biosynthesis in Thermohalobaculum xanthum

Class: Amino-acid biosynthesis. Proteins placed by automatic annotation (unreviewed entries).

Sub-pathway: L-tryptophan from chorismate
Step 1 of 5: anthranilate synthase (EC 4.1.3.27). Genes: trpE (H0I76_06400, A0A8J7M6L8)
  chorismate + L-glutamine = anthranilate + pyruvate + L-glutamate + H(+) [RHEA:21732]
Step 2 of 5: anthranilate phosphoribosyltransferase (EC 2.4.2.18). Genes: trpD (H0I76_06415, A0A8J7M5Y5)
  N-(5-phospho-beta-D-ribosyl)anthranilate + diphosphate = 5-phospho-alpha-D-ribose 1-diphosphate + anthranilate [RHEA:11768]
Step 3 of 5: phosphoribosylanthranilate isomerase (EC 5.3.1.24). Genes: trpF (H0I76_13790, A0A8J7M8I1), trpF (H0I76_14815, A0A8J7M9Y0)
  N-(5-phospho-beta-D-ribosyl)anthranilate = 1-(2-carboxyphenylamino)-1-deoxy-D-ribulose 5-phosphate [RHEA:21540]
Step 4 of 5: indole-3-glycerol-phosphate synthase (EC 4.1.1.48). Genes: trpC (H0I76_06420, A0A8J7M5E0)
  1-(2-carboxyphenylamino)-1-deoxy-D-ribulose 5-phosphate + H(+) = (1S,2R)-1-C-(indol-3-yl)glycerol 3-phosphate + CO2 + H2O [RHEA:23476]
Step 5 of 5: tryptophan synthase (EC 4.2.1.20). Genes: trpA (H0I76_14795, A0A8J7M8D5), trpB (H0I76_14805, A0A8J7SFL9)
  (1S,2R)-1-C-(indol-3-yl)glycerol 3-phosphate + L-serine = D-glyceraldehyde 3-phosphate + L-tryptophan + H2O [RHEA:10532]
